A KEGG organism pathway
Organism: Oleispira antarctica (Prokaryotes > Bacteria > other Gammaproteobacteria > Oleispira)
Genes are placed on KEGG's reference pathway by orthology. The organism may not use every step.

## Reactions
- 2-Hydroxymuconate <=> gamma-Oxalocrotonate (R03966, EC 5.3.2.6). Catalysed by 4-oxalocrotonate tautomerase: OLEAN_C05680.
- 3-Oxoadipyl-CoA => Succinyl-CoA + Acetyl-CoA. Succinyl-CoA + Acetyl-CoA <=> CoA + 3-Oxoadipyl-CoA (R00829, EC 2.3.1.16). Catalysed by acetyl-CoA acyltransferase: fadA (OLEAN_C14280).
- 2-Carboxy-2,5-dihydro-5-oxofuran-2-acetate <=> 2-Oxo-2,3-dihydrofuran-5-acetate. 2-Carboxy-2,5-dihydro-5-oxofuran-2-acetate <=> 2-Oxo-2,3-dihydrofuran-5-acetate + CO2 (R03470, EC 4.1.1.44). Catalysed by 4-carboxymuconolactone decarboxylase: OLEAN_C34900.
- 3-Hydroxypimeloyl-CoA => 3-Oxopimeloyl-CoA. 3-Hydroxypimeloyl-CoA + NAD+ <=> 3-Oxopimeloyl-CoA + NADH + H+ (R05305, EC 1.1.1.35). Catalysed by 3-hydroxyacyl-CoA dehydrogenase / enoyl-CoA hydratase / 3-hydroxybutyryl-CoA epimerase: OLEAN_C32540; 3-hydroxyacyl-CoA dehydrogenase / enoyl-CoA hydratase / 3-hydroxybutyryl-CoA epimerase / enoyl-CoA isomerase: OLEAN_C14270.
- 3-Oxopimeloyl-CoA => Glutaryl-CoA. 3-Oxopimeloyl-CoA + CoA <=> Glutaryl-CoA + Acetyl-CoA (R05586, EC 2.3.1.16). Catalysed by acetyl-CoA acyltransferase: fadA.
- Crotonoyl-CoA => (S)-3-Hydroxybutanoyl-CoA. (S)-3-Hydroxybutanoyl-CoA <=> Crotonoyl-CoA + H2O (R03026, EC 4.2.1.17). Catalysed by 3-hydroxyacyl-CoA dehydrogenase / enoyl-CoA hydratase / 3-hydroxybutyryl-CoA epimerase: OLEAN_C32540; 3-hydroxyacyl-CoA dehydrogenase / enoyl-CoA hydratase / 3-hydroxybutyryl-CoA epimerase / enoyl-CoA isomerase: OLEAN_C14270.
- Acetoacetyl-CoA => Acetyl-CoA. 2 Acetyl-CoA <=> CoA + Acetoacetyl-CoA (R00238, EC 2.3.1.16, 2.3.1.9). Catalysed by acetyl-CoA C-acetyltransferase: OLEAN_C27250, atoB (OLEAN_C35320), fadAx (OLEAN_C35640), OLEAN_C32530; acetyl-CoA acyltransferase: fadA.
- Glutaconyl-1-CoA => Crotonoyl-CoA. Glutaconyl-1-CoA <=> Crotonoyl-CoA + CO2 (R03028, EC 1.3.8.6, 7.2.4.5). Catalysed by carboxybiotin decarboxylase: oadB (OLEAN_C28130).

The pathway described above: Benzoate degradation - Oleispira antarctica
KEGG pathway oai00362
Class: Metabolism > Xenobiotics biodegradation and metabolism
